Multi-process regulation > circadian clock system > evening element regulation > Evening Complex (EC)
Cardamine hirsuta, MapMan bin assignment (PLAZA 5.0)

Identifier: 27.1.6.3
Parent bin: Multi-process regulation > circadian clock system > evening element regulation
Child terms with annotated genes: Multi-process regulation > circadian clock system > evening element regulation > Evening Complex (EC) > component LUX (2); Multi-process regulation > circadian clock system > evening element regulation > Evening Complex (EC) > component ELF3 (3); Multi-process regulation > circadian clock system > evening element regulation > Evening Complex (EC) > component ELF4 (5)

Multi-process regulation > circadian clock system > evening element regulation > Evening Complex (EC) > component LUX (2):
CARHR155170 CARHR273030

Multi-process regulation > circadian clock system > evening element regulation > Evening Complex (EC) > component ELF3 (3):
- CARHR099560
- CARHR097240
- CARHR286480

Multi-process regulation > circadian clock system > evening element regulation > Evening Complex (EC) > component ELF4 (5):
CARHR018050, CARHR065550, CARHR103820, CARHR123190, CARHR135020
